ABC transporters - Agrobacterium fabrum
KEGG pathway atu02010
Organism: Agrobacterium fabrum (Prokaryotes > Bacteria > Alphaproteobacteria > Agrobacterium)
The steps and any description are KEGG's general ones. This genome's genes are matched to them by orthology.
Class: Environmental Information Processing > Membrane transport

Interactions and regulation (reference wiring, genes placed by orthology)
Sulfate/Thiosulfate is linked to the complex of Atu3501 [cysA]/Atu0823 [cysA] + Atu3502 [cysW]/Atu0822 [cysW] + cysT/Atu3503 [cysU] + Atu3504 [cysP]/Atu0820 [cysP] (relation type not given).
Orthophosphate is linked to the complex of pstB + pstA + pstC + Atu0420 [pstS] (relation type not given).
Nitrate/Nitrite/Cyanate is linked to the complex of nrtC + nrtB + ntrA (relation type not given).
Orthophosphoric monoester is linked to the complex of phnC + phnE + phnD (relation type not given).
Alkanesulfonate is linked to the complex of nrtC group (nrtC, ssuB, Atu4156 [ssuB], Atu4261 [ssuB]) + nrtB group (nrtB, ssuC, Atu4155 [ssuC], Atu4260 [ssuC]) + ssuA group (ssuA, Atu6085 [ssuA], Atu4154 [ssuA], Atu4262 [ssuA]) (relation type not given).
4-Amino-5-hydroxymethyl-2-methylpyrimidine/N-Formyl-4-amino-5-aminomethyl-2-methylpyrimidine is linked to the complex of Atu3286 [thiX] + Atu3287 [thiY] (relation type not given).
L-Glutamate/L-Aspartate is linked to Atu4235 [gltL] (relation type not given).
Octopine/Nopaline is linked to the complex of nocP + nocQ + nocM + nocT (relation type not given).
Spermidine/Putrescine is linked to the complex of potA/potG + potB/potH + potC/potI + potD/potF (relation type not given).
Thiamine is linked to the complex of thiQ + thiP + thiB (relation type not given).
Fe3+ is linked to the complex of afuC group (afuC, fbpA1, Atu4578 [afuC], Atu2012 [afuC]) + fbpA3 group (fbpA3, afuB, Atu0613 [afuB], Atu2013 [afuB], Atu4579 [afuB]) + fbpA group (fbpA, afuA, Atu2014 [afuA], Atu0202 [afuA], Atu4577 [afuA], Atu2467 [afuA]) (relation type not given).
Molybdate is linked to the complex of modC + modB + modA (relation type not given).
L-Amino acid is linked to the complex of Atu1580 [aapP] + Atu1579 [aapM] + Atu1578 [aapQ] + Atu1577 [aapJ] (relation type not given).
Mannopine is linked to the complex of attB + attA1 + attC + attA2 (relation type not given).
Putrescine is linked to the complex of Atu0612 [potI] + potG + potF + potB (relation type not given).
Maltose/Maltodextrin is linked to malK group (malK, thuK, Atu3170 [malK], Atu4559 [malK], Atu3111 [malK], Atu3970 [malK], Atu4450 [malK], Atu5083 [malK], Atu3103 [malK], Atu3349 [msmX], Atu3281 [msmX], Atu3021 [msmX], Atu4650 [msmX], Atu5462 [msmX], Atu2508 [msmX], Atu1401 [msmX], Atu4249 [msmX], Atu3236 [msmX], Atu3171 [msmX], Atu4358 [msmX], Atu0391 [msmX], Atu5400 [msmX]) (relation type not given).
Betaine/Choline/L-Proline is linked to the complex of proV group (proV, Atu3956 [proV], Atu4044 [proV], Atu2279 [proV], Atu0893 [proV]) + proW group (proW, Atu2280 [proW], Atu0894 [proW], Atu4045 [proW], Atu3955 [proW], Atu3954 [proW]) + proX group (proX, Atu2281 [proX], Atu2060 [proX], Atu4647 [proX], Atu0895 [proX], Atu3957 [proX], Atu4046 [proX]) (relation type not given).
Betaine/Choline/L-Proline is linked to the complex of Atu0197 [opuA] + Atu0198 [opuBD]/Atu0196 [opuBD] + Atu0199 [opuC] (relation type not given).
Galactose oligosaccharide/Cyclomaltodextrin/Maltodextrin is linked to malK group (relation type not given).
Hydroxyproline is linked to the complex of Atu4678 [lhpP] + Atu4679 [lhpM] + Atu4681 [lhpO] + Atu4680 [lhpN] (relation type not given).
L-Valine/L-Leucine/L-Isoleucine is linked to the complex of livF group (livF, Atu2424 [livF], Atu1410 [livF], Atu5521 [livF], Atu4125 [livF]) + livG group (livG, Atu1411 [livG], Atu2425 [livG], Atu5525 [livG], Atu4124 [livG]) + livM group (livM, Atu2426 [livM], Atu5523 [livM], Atu4127 [livM]) + livH group (livH, Atu1412 [livH], Atu5524 [livH], Atu4126 [livH], Atu1125 [livH]) + amiC group (amiC, braC, livJ, Atu2422 [livK], Atu1413 [livK], Atu1838 [livK], Atu5522 [livK], Atu4123 [livK]) (relation type not given).
Melibiose/Raffinose/Isomaltotriose is linked to the complex of Atu3349 [msmX] group (Atu3349 [msmX], Atu3281 [msmX], Atu3021 [msmX], Atu4650 [msmX], Atu5462 [msmX], Atu2508 [msmX], Atu1401 [msmX], Atu4249 [msmX], Atu3236 [msmX], Atu3171 [msmX], Atu4358 [msmX], Atu0391 [msmX], Atu5400 [msmX]) + Atu3237 [msmG] + Atu3238 [msmF] + Atu3239 [msmE] (relation type not given).
Lactose/L-Arabinose is linked to the complex of Atu3148 [lacK] + Atu3149 [lacG] + Atu3150 [lacF] + Atu3151 [lacE] (relation type not given).
Mannitol/D-Sorbitol is linked to the complex of malK group + Atu3169 [smoG]/Atu4449 [smoG] + Atu3168 [smoF]/Atu4448 [smoF] + Atu4447 [smoE] (relation type not given).
D-Methionine is linked to the complex of Atu4487 [metN] + Atu4488 [metI] + Atu4489 [metQ] (relation type not given).
Urea is linked to the complex of Atu2410 [urtE]/Atu5535 [urtE] + Atu2411 [urtD]/Atu5534 [urtD] + Atu2412 [urtC]/Atu5533 [urtC] + Atu2413 [urtB]/Atu5532 [urtB] + Atu2414 [urtA]/Atu5531 [urtA] (relation type not given).
Sucrose/Maltose/alpha,alpha-Trehalose is linked to the complex of aglE + aglK group (aglK, Atu3349 [msmX], Atu3281 [msmX], Atu3021 [msmX], Atu4650 [msmX], Atu5462 [msmX], Atu2508 [msmX], Atu1401 [msmX], Atu4249 [msmX], Atu3236 [msmX], Atu3171 [msmX], Atu4358 [msmX], Atu0391 [msmX], Atu5400 [msmX]) + aglG + aglF (relation type not given).
Pectate/D-Galacturonate is linked to the complex of Atu3131 [togA] + Atu3132 [togN] + Atu3133 [togM] + Atu3130 [togB] (relation type not given).
Digalacturonate is linked to the complex of Atu4557 [aguG]/Atu3969 [aguG] + Atu3968 [aguF]/Atu4558 [aguF] + Atu3967 [aguE]/Atu4564 [aguE] (relation type not given).
Aldotetraouronic acid is linked to the complex of Atu3023 [lplC] + Atu3022 [lplB] + Atu3024 [lplA] (relation type not given).
Oligopeptide is linked to the complex of Atu4256 [oppF] + Atu4257 [oppC] + Atu4258 [oppB] + Atu4259 [oppA] (relation type not given).
Dipeptide/Heme/5-Aminolevulinate is linked to the complex of dppF + dppD + dppC + dppB + dppA (relation type not given).
alpha,alpha-Trehalose/Maltose is linked to the complex of thuK group (malK, thuK, Atu3170 [malK], Atu4559 [malK], Atu3111 [malK], Atu3970 [malK], Atu4450 [malK], Atu5083 [malK], Atu3103 [malK]) + thuG/malG + thuF/malF + thuE/Atu3282 [thuE] (relation type not given).
Cellobiose is linked to Atu3349 [msmX] group (relation type not given).
alpha-1,5-L-Arabinobiose/alpha-1,5-L-Arabinotriose/alpha-1,5-L-Arabinotetraose is linked to Atu3349 [msmX] group (relation type not given).
Chitobiose is linked to Atu3349 [msmX] group (relation type not given).
Phospholipid is linked to the complex of Atu1646 [mlaF] + Atu1647 [mlaE] + Atu1645 [mlaD] (relation type not given).
D-Glucose/D-Mannose is linked to the complex of Atu3349 [msmX] group + Atu3350 [gtsC] + Atu3351 [gtsB] + Atu3352 [gtsA] (relation type not given).
Adenosine/Inosine/Uridine is linked to the complex of Atu0126 [bmpA]/Atu1789 [bmpA] + Atu0129 [nupC]/Atu1790 [nupC] + Atu0127 [nupA]/Atu1792 [nupA] + Atu0128 [nupB]/Atu1791 [nupB] (relation type not given).
D-Xylose is linked to the complex of xylG + xylH + xylF (relation type not given).
AI-2/D-Ribose/D-Xylose is linked to the complex of rbsA group (rbsA, Atu3880 [rbsA], Atu3200 [rbsA], Atu4032 [rbsA], Atu3536 [rbsA], Atu4370 [rbsA], Atu3064 [rbsA]) + rbsC group (rbsC, Atu4030 [rbsC], Atu3199 [rbsC], Atu3879 [rbsC], Atu4371 [rbsC], Atu4031 [rbsC], Atu3535 [rbsC], Atu3534 [rbsC], Atu3065 [rbsC]) + rbsB group (rbsB, Atu3198 [rbsB], Atu3881 [rbsB], Atu4033 [rbsB], Atu3533 [rbsB], Atu3063 [rbsB]) (relation type not given).
D-Galactofuranose is linked to the complex of Atu3222 [ytfQ] + Atu3223 [ytfR] + Atu3224 [ytfT]/Atu3225 [ytfT] (relation type not given).
D-Fructose is linked to the complex of frcA + frcC + frcB (relation type not given).
D-Rhamnose is linked to the complex of Atu3488 [rhaT] + Atu3490 [rhaQ] + Atu3489 [rhaP] + Atu3487 [rhaS] (relation type not given).
sn-Glycerol 3-phosphate is linked to the complex of ugpC + ugpE + ugpA + ugpA/ugpB (relation type not given).
myo-Inositol is linked to the complex of Atu3371 [inositol transport system ATP-binding protein] + Atu3370 [inositol transport system permease protein] + Atu4551 [inositol transport system substrate-binding protein]/Atu4552 [inositol transport system substrate-binding protein]/Atu3372 [inositol transport system substrate-binding protein] (relation type not given).
Inositol 1-phosphate is linked to the complex of Atu4211 [inoK] + Atu4210 [inoG] + Atu4209 [inoF] + Atu4208 [inoE] (relation type not given).
Glycerol is linked to the complex of Atu3896 [glpS] + Atu3893 [glpQ] + Atu3894 [glpP] + Atu3891 [glpV] + Atu3895 [glpT] (relation type not given).

Genes
Atu3504: ABC transporter [K02048]
Atu0820: ABC transporter [K02048, K23163]
Atu3503: ABC transporter [K02046]
cysT (Atu0821): ABC transporter, membrane spanning protein [K02046]
Atu3502: ABC transporter [K02047]
Atu0822: ABC transporter [K02047]
Atu3501: ABC transporter [K02045; EC 7.3.2.3]
Atu0823: ABC transporter [K02045; EC 7.3.2.3]
ntrA (Atu3905): ABC transporter, substrate binding protein (nitrate) [K15576]
nrtB (Atu3904): ABC transporter, membrane spanning protein (nitrate) [K15577]
nrtC (Atu3903): ABC transporter, nucleotide binding/ATPase protein (nitrate) [K15578; EC 7.3.2.4]
ssuA (Atu1884): ABC transporter, substrate binding protein (aliphatic sulfonate) [K15553]
Atu6085: ABC transporter [K15553]
Atu4154: ABC transporter [K15553]
ssuA (Atu6059): ABC transporter, substrate binding protein (nitrate/sulfonate) [K15553]
Atu4262: ABC transporter [K15553]
nrtB (Atu6086): ABC transporter, membrane spanning protein (nitrate/sulfonate) [K15554]
ssuC (Atu6057): ABC transporter, membrane spanning protein (nitrate/sulfonates) [K15554]
Atu4155: ABC transporter [K15554]
Atu4260: ABC transporter [K15554]
Atu4156: ABC transporter [K15555; EC 7.6.2.14]
nrtC (Atu6087): ABC transporter, nucleotide binding/ATPase protein (nitrate/sulfonate) [K15555; EC 7.6.2.14]
ssuB (Atu6058): ABC transporter, nucleotide binding/ATPase protein (nitrate/sulfonates) [K15555; EC 7.6.2.14]
Atu4261: ABC transporter [K15555; EC 7.6.2.14]
Atu3287: thiamine biosynthesis associated protein [K15598]
Atu3286: ABC transporter [K15599]
modA (Atu2561): ABC transporter, substrate binding protein (molybdate) [K02020]
modB (Atu2562): ABC transporter, membrane spanning protein (molybdate) [K02018]
modC (Atu2563): ABC transporter, nucleotide binding/ATPase protein (molybdenum) [K02017; EC 7.3.2.5]
Atu2014: ABC transporter [K02012]
Atu0202: ABC transporter [K02012]
fbpA (Atu0407): ABC transporter, substrate binding protein (iron) [K02012]
Atu4577: ABC transporter [K02012]
afuA (Atu4783): ABC transporter, substrate binding protein (iron) [K02012]
afuA (Atu4784): ABC transporter, substrate binding protein (iron) [K02012]
Atu2467: ABC transporter [K02012]
Atu0613: ABC transporter [K02011]
Atu2013: ABC transporter [K02011]
fbpA3 (Atu0408): ABC transporter, membrane spanning protein [K02011]
afuB (Atu4785): ABC transporter, membrane spanning protein (iron) [K02011]
Atu4579: ABC transporter [K02011]
afuC (Atu4786): ABC transporter, nucleotide binding/ATPase protein (iron) [K02010; EC 7.2.2.7]
Atu4578: ABC transporter [K02010; EC 7.2.2.7]
fbpA1 (Atu0406): ABC transporter, nucleotide binding/ATPase protein [K02010; EC 7.2.2.7]
Atu2012: ABC transporter [K02010; EC 7.2.2.7]
thiB (Atu2714): ABC transporter, substrate binding protein (thiamine) [K02064]
thiP (Atu2713): ABC transporter, membrane spanning protein (thiamine) [K02063]
thiQ (Atu2712): ABC transporter, nucleotide binding/ATPase protein (thiamine) [K02062; EC 7.6.2.15]
potD (Atu5249): ABC transporter, substrate binding protein (spermidine/putrescine) [K11069]
potF (Atu5420): ABC transporter, substrate binding protein (putrescine) [K11069]
potC (Atu5246): ABC transporter, membrane spanning protein (spermidine/putrescine) [K11070]
potI (Atu5422): ABC transporter, membrane spanning protein (putrescine) [K11070]
potB (Atu5247): ABC transporter, membrane spanning protein (spermidine/putrescine) [K11071]
potH (Atu5421): ABC transporter, membrane spanning protein (putrescine) [K11071]
potA (Atu5248): ABC transporter, nucleotide binding/ATPase protein (spermidine/putrescine) [K11072; EC 7.6.2.11]
potG (Atu5423): ABC transporter, nucleotide binding/ATPase protein (putrescine) [K11072; EC 7.6.2.11]
potF (Atu0609): ABC transporter, substrate binding protein (putrescine) [K11073]
Atu0612: ABC transporter [K11074]
potB (Atu0611): ABC transporter, membrane spanning protein [K11075]
potG (Atu0610): ABC transporter, nucleotide binding/ATPase protein [K11076; EC 7.6.2.16]
attC (Atu5129): ABC transporter, substrate binding protein (mannopine) [K11077]
attB (Atu5128): ABC transporter, membrane spanning protein (mannopine) [K11078]
attA2 (Atu5127): ABC transporter, membrane spanning protein (mannopine) [K11079]
attA1 (Atu5126): ABC transporter, nucleotide binding/ATPase protein(putrescine) [K11080]
proX (Atu3800): ABC transporter, substrate binding protein (proline/glycine betaine) [K02002]
Atu2281: ABC transporter [K02002]
Atu2060: ABC transporter [K02002]
Atu4647: conserved hypothetical protein [K02002]
proX (Atu5220): ABC transporter, nucleotide binding/ATPase protein (glycine betaine/L-proline) [K02002]
Atu0895: ABC transporter [K02002]
Atu3957: ABC transporter [K02002]
Atu4046: ABC transporter [K02002]
proW (Atu3801): ABC transporter, membrane spanning protein (proline/glycine betaine) [K02001]
Atu2280: ABC transporter [K02001]
Atu0894: ABC transporter [K02001]
proW (Atu5219): ABC transporter, membrane spanning protein (glycine betaine/L-proline) [K02001]
Atu4045: ABC transporter [K02001]
Atu3955: ABC transporter [K02001]
Atu3954: ABC transporter [K02001]
proV (Atu3802): ABC transporter, nucleotide binding/ATPase protein (proline/glycine betaine) [K02000; EC 7.6.2.9]
Atu3956: ABC transporter [K02000; EC 7.6.2.9]
Atu4044: ABC transporter [K02000; EC 7.6.2.9]
Atu2279: ABC transporter [K02000; EC 7.6.2.9]
Atu0893: ABC transporter [K02000; EC 7.6.2.9]
proV (Atu5218): ABC transporter, nucleotide binding/ATPase protein (glycine betaine/L-proline) [K02000; EC 7.6.2.9]
Atu0199: ABC transporter [K05845]
Atu0198: ABC transporter [K05846]
Atu0196: ABC transporter [K05846]
Atu0197: ABC transporter [K05847; EC 7.6.2.9]
Atu3170: ABC transporter [K10111; EC 7.5.2.-]
Atu4559: ABC transporter [K10111; EC 7.5.2.-]
Atu3111: ABC transporter [K10111; EC 7.5.2.-]
malK (Atu2600): ABC transporter, nucleotide binding/ATPase protein (maltose/maltodextrin) [K10111; EC 7.5.2.-]
Atu3970: ABC transporter [K10111; EC 7.5.2.-]
thuK (Atu3341): ABC transporter, nucleotide binding/ATPase protein (trehalose/maltose) [K10111; EC 7.5.2.-]
Atu4450: ABC transporter [K10111; EC 7.5.2.-]
Atu5083: ABC transporter [K10111; EC 7.5.2.-]
Atu3103: ABC transporter [K10111; EC 7.5.2.-]
Atu3349: ABC transporter [K10112; EC 7.5.2.-]
Atu3281: ABC transporter [K10112; EC 7.5.2.-]
Atu3021: ABC transporter [K10112; EC 7.5.2.-]
Atu4650: ABC transporter [K10112; EC 7.5.2.-]
Atu5462: ABC transporter [K10112; EC 7.5.2.-]
Atu2508: ABC transporter [K10112; EC 7.5.2.-]
Atu1401: ABC transporter [K10112; EC 7.5.2.-]
Atu4249: ABC transporter [K10112; EC 7.5.2.-]
Atu3236: ABC transporter [K10112; EC 7.5.2.-]
Atu3171: ABC transporter [K10112; EC 7.5.2.-]
Atu4358: ABC transporter [K10112; EC 7.5.2.-]
Atu0391: ABC transporter [K10112; EC 7.5.2.-]
Atu5400: ABC transporter [K10112; EC 7.5.2.-]
Atu3239: ABC transporter [K10117]
Atu3238: ABC transporter [K10118]
Atu3237: ABC transporter [K10119]
Atu3151: ABC transporter [K10188]
Atu3150: ABC transporter [K10189]
Atu3149: ABC transporter [K10190]
Atu3148: ABC transporter [K10191]
Atu4447: ABC transporter [K10227]
Atu3168: ABC transporter [K10228]
Atu4448: ABC transporter [K10228]
Atu3169: ABC transporter [K10229]
Atu4449: ABC transporter [K10229]
aglE (Atu0591): ABC transporter, substrate binding protein (alpha-glucoside) [K10232]
aglF (Atu0592): ABC transporter, membrane spanning protein [K10233]
aglG (Atu0593): ABC transporter, membrane spanning protein [K10234]
aglK (Atu0595): ABC transporter, nucleotide binding/ATPase protein [K10235]
Atu3130: ABC transporter [K10192]
Atu3133: ABC transporter [K10193]
Atu3132: ABC transporter [K10194]
Atu3131: ABC transporter [K10195]
Atu3967: ABC transporter [K17241]
Atu4564: ABC transporter [K17241]
Atu3968: ABC transporter [K17242]
Atu4558: ABC transporter [K17242]
Atu4557: ABC transporter [K17243]
Atu3969: ABC transporter [K17243]
Atu3024: ABC transporter [K17318]
Atu3022: ABC transporter [K17319]
Atu3023: ABC transporter [K17320]
thuE (Atu3338): ABC transporter, substrate binding protein (trehalose/maltose) [K10236]
Atu3282: ABC transporter [K10236]
thuF (Atu3339): ABC transporter, membrane spanning protein (trehalose/maltose) [K10237]
malF (Atu3283): ABC transporter, membrane spanning protein (sugar) [K10237]
thuG (Atu3340): ABC transporter, membrane spanning protein (trehalose/maltose) [K10238]
malG (Atu3284): ABC transporter, membrane spanning protein (sugar) [K10238]
chvE (Atu2348): sugar binding protein [K10546]
gguB (Atu2346): ABC transporter, membrane spanning protein (sugar) [K10547]
gguA (Atu2347): ABC transporter, nucleotide binding/ATPase protein (sugar) [K10548; EC 7.5.2.-]
Atu1645: ABC transporter [K02067]
Atu1647: ABC transporter [K02066]
Atu1646: ABC transporter [K02065]
Atu0126: membrane lipoprotein [K07335]
Atu1789: lipoprotein [K07335]
Atu0128: ABC transporter [K23535]
Atu1791: ABC transporter [K23535]
Atu0129: ABC transporter [K23536]
Atu1790: ABC transporter [K23536]
Atu0127: ABC transporter [K23537]
Atu1792: ABC transporter [K23537]
Atu3352: ABC transporter [K17315]
Atu3351: ABC transporter [K17316]
Atu3350: ABC transporter [K17317]
Atu3198: ABC transporter [K10439]
rbsB (Atu1899): ABC transporter, substrate binding protein (ribose) [K10439]
rbsB (Atu2817): ABC transporter, substrate binding protein (ribose) [K10439]
Atu3881: ABC transporter [K10439]
rbsB (Atu4320): ABC transporter, substrate binding protein (ribose) [K10439]
rbsB (Atu4369): ABC transporter, substrate binding protein (sugar) [K10439]
Atu4033: ABC transporter [K10439]
Atu3533: ABC transporter [K10439]
Atu3063: ABC transporter [K10439]
rbsB (Atu3821): ABC transporter, substrate binding protein (ribose) [K10439]
Atu4030: ABC transporter [K10440]
Atu3199: ABC transporter [K10440]
rbsC (Atu1900): ABC transporter, membrane spanning protein (ribose) [K10440]
rbsC (Atu2818): ABC transporter, membrane spanning protein (ribose) [K10440]
Atu3879: ABC transporter [K10440]
rbsC (Atu4322): ABC transporter, membrane spanning protein (ribose) [K10440]
rbsC (Atu4372): ABC transporter, membrane spanning protein (ribose) [K10440]
Atu4371: ABC transporter [K10440]
rbsC (Atu3819): ABC transporter, membrane spanning protein (ribose) [K10440]
rbsC (Atu3820): ABC transporter, membrane spanning protein (ribose) [K10440]
Atu4031: ABC transporter [K10440]
Atu3535: ABC transporter [K10440]
Atu3534: ABC transporter [K10440]
rbsC (Atu6068): ABC transporter, membrane spanning protein (ribose) [K10440]
Atu3065: ABC transporter [K10440]
Atu3880: ABC transporter [K10441; EC 7.5.2.7]
Atu3200: ABC transporter [K10441; EC 7.5.2.7]
rbsA (Atu1898): ABC transporter, nucleotide binding/ATPase protein (ribose) [K10441; EC 7.5.2.7]
rbsA (Atu2819): ABC transporter, nucleotide binding/ATPase protein (ribose) [K10441; EC 7.5.2.7]
rbsA (Atu4321): ABC transporter, nucleotide binding/ATPase protein (ribose) [K10441; EC 7.5.2.7]
rbsA (Atu3818): ABC transporter, nucleotide binding/ATPase protein (ribose) [K10441; EC 7.5.2.7]
Atu4032: ABC transporter [K10441; EC 7.5.2.7]
Atu3536: ABC transporter [K10441; EC 7.5.2.7]
Atu4370: ABC transporter [K10441; EC 7.5.2.7]
Atu3064: ABC transporter [K10441; EC 7.5.2.7]
Atu3222: ABC transporter [K23508]
Atu3224: ABC transporter [K23509]
Atu3225: ABC transporter [K23509]
Atu3223: ABC transporter [K10820; EC 7.5.2.9]
xylF (Atu3576): ABC transporter, substrate binding protein (xylose) [K10543]
xylH (Atu3575): ABC transporter, membrane spanning protein (xylose) [K10544]
xylG (Atu3574): ABC transporter, nucleotide binding/ATPase protein (xylose) [K10545; EC 7.5.2.10]
frcB (Atu0063): ABC transporter, substrate binding protein (sugar) [K10552]
frcC (Atu0064): ABC transporter, membrane spanning protein (sugar) [K10553]
frcA (Atu0065): ABC transporter, nucleotide binding/ATPase protein (sugar) [K10554]
Atu3487: ABC transporter [K10559]
Atu3489: ABC transporter [K10560]
Atu3490: ABC transporter [K10561]
Atu3488: ABC transporter [K10562; EC 7.5.2.-]
Atu4551: ABC transporter [K17213]
Atu4552: ABC transporter [K17213]
Atu3372: ABC transporter [K17213]
Atu3370: ABC transporter [K17214]
Atu3371: ABC transporter [K17215]
Atu4208: ABC transporter [K17237]
Atu4209: ABC transporter [K17238]
Atu4210: ABC transporter [K17239]
Atu4211: ABC transporter [K17240]
Atu3891: conserved hypothetical protein [K17321]
Atu3894: ABC transporter [K17322]
Atu3893: ABC transporter [K17323]
Atu3896: ABC transporter [K17324]
Atu3895: ABC transporter [K17325]
ugpA (Atu0305): ABC transporter, substrate binding protein (sn-glycerol 3-phosphate) [K05813]
ugpB (Atu3096): ABC transporter, substrate binding protein (sn-glycerol 3-phosphate) [K05813]
ugpB (Atu3185): ABC transporter, substrate binding protein (glycerol-3-phosphate) [K05813]
ugpB (Atu5058): ABC transporter, substrate binding protein (glycerol-3-phosphate) [K05813]
ugpA (Atu0306): ABC transporter, membrane spanning protein (sn-Glycerol-3-phosphate) [K05814]
ugpA (Atu3097): ABC transporter, membrane spanning protein (sn-Glycerol-3-phosphate) [K05814]
ugpA (Atu3186): ABC transporter, membrane spanning protein (glycerol-3-phosphate) [K05814]
ugpA (Atu5059): ABC transporter, membrane spanning protein (glycerol-3-phosphate) [K05814]
ugpE (Atu0307): ABC transporter, membrane spanning protein (sn-Glycerol-3-phosphate) [K05815]
ugpE (Atu3098): ABC transporter, membrane spanning protein (sn-Glycerol-3-phosphate) [K05815]
ugpE (Atu3187): ABC transporter, membrane spanning protein (glycerol-3-phosphate) [K05815]
ugpE (Atu5060): ABC transporter, membrane spanning protein (glycerol-3-phosphate) [K05815]
ugpC (Atu0308): ABC transporter, nucleotide binding/ATPase protein (sn-Glycerol-3-phosphate) [K05816; EC 7.6.2.10]
ugpC (Atu3099): ABC transporter, nucleotide binding/ATPase protein (sn-Glycerol-3-phosphate) [K05816; EC 7.6.2.10]
ugpC (Atu3188): ABC transporter, nucleotide binding/ATPase protein (glycerol-3-phosphate) [K05816; EC 7.6.2.10]
ugpC (Atu5062): ABC transporter, nucleotide binding/ATPase protein (glycerol-3-phosphate) [K05816; EC 7.6.2.10]
Atu0420: ABC transporter [K02040]
pstC (Atu0421): ABC transporter, membrane spanning protein [K02037]
pstA (Atu0422): ABC transporter, membrane spanning protein [K02038]
pstB (Atu0423): ABC transporter, nucleotide binding/ATPase protein [K02036; EC 7.3.2.1]
phnD (Atu0173): ABC transporter, substrate binding protein (phosphonate) [K02044]
phnE (Atu0172): ABC transporter, membrane spanning protein (phosphonate) [K02042]
phnE (Atu0171): ABC transporter, membrane spanning protein (phosphonate) [K02042]
phnC (Atu0174): ABC transporter, nucleotide binding/ATPase protein (phosphonate) [K02041; EC 7.3.2.2]
Atu4235: ABC transporter [K10004; EC 7.4.2.1]
nocT (Atu6027): ABC transporter, substrate binding protein (nopaline) [K10018]
nocM (Atu6025): ABC transporter, membrane spanning protein (nopaline) [K10019]
nocQ (Atu6026): ABC transporter, membrane spanning protein (nopaline) [K10020]
nocP (Atu6028): ABC transporter, nucleotide binding/ATPase protein (nopaline) [K10021; EC 7.4.2.1]
Atu1577: ABC transporter [K09969]
Atu1578: ABC transporter [K09970]
Atu1579: ABC transporter [K09971]
Atu1580: ABC transporter [K09972; EC 7.4.2.1]
Atu4678: ABC transporter [K23061]
Atu4679: ABC transporter [K23062]
Atu4680: ABC transporter [K23063]
Atu4681: ABC transporter [K23064; EC 7.4.2.1]
Atu2422: ABC transporter [K01999]
amiC (Atu5529): two component sensor kinase [K01999]
Atu1413: ABC transporter [K01999]
Atu1838: ABC transporter [K01999]
Atu5522: conserved hypothetical protein [K01999]
Atu4123: ABC transporter [K01999]
braC (Atu2276): ABC transporter, substrate binding protein (branched chain amino acid) [K01999]
livJ (Atu4519): ABC transporter, substrate binding protein (branched amino acid) [K01999]
livH (Atu2427): ABC transporter, membrane spanning protein [K01997]
Atu1412: ABC transporter [K01997]
Atu5524: ABC transporter [K01997]
Atu4126: ABC transporter [K01997]
livH (Atu4518): ABC transporter, membrane spanning protein (branched chain amino acid) [K01997]
Atu1125: ABC transporter [K01997]
Atu2426: ABC transporter [K01998]
Atu5523: ABC transporter [K01998]
Atu4127: ABC transporter [K01998]
livM (Atu4517): ABC transporter, membrane spanning protein (branched chain amino acid) [K01998]
Atu1411: ABC transporter [K01995]
Atu2425: ABC transporter [K01995]
Atu5525: ABC transporter [K01995]
livG (Atu4516): ABC transporter, nucleotide binding/ATPase protein (branched chain amino acid) [K01995]
Atu4124: ABC transporter [K01995]
Atu2424: ABC transporter [K01996]
Atu1410: ABC transporter [K01996]
Atu5521: ABC transporter [K01996]
Atu4125: ABC transporter [K01996]
livF (Atu4515): ABC transporter, nucleotide binding/ATPase protein (branched chain amino acid) [K01996]
Atu4489: outer membrane lipoprotein [K02073]
Atu4488: ABC transporter [K02072]
Atu4487: ABC transporter [K02071]
Atu2414: ABC transporter [K11959]
Atu5531: ABC transporter [K11959]
Atu2413: ABC transporter [K11960]
Atu5532: ABC transporter [K11960]
Atu2412: ABC transporter [K11961]
Atu5533: ABC transporter [K11961]
Atu2411: ABC transporter [K11962]
Atu5534: ABC transporter [K11962]
Atu2410: ABC transporter [K11963]
Atu5535: ABC transporter [K11963]
Atu4259: ABC transporter [K15580]
Atu4258: ABC transporter [K15581]
Atu4257: ABC transporter [K15582]
Atu4256: ABC transporter [K10823, K15583]
dppA (Atu4113): ABC transporter, substrate binding protein (dipeptide) [K12368]
dppB (Atu4114): ABC transporter, membrane spanning protein (dipeptide) [K12369]
dppC (Atu4115): ABC transporter, membrane spanning protein (dipeptide) [K12370]
dppD (Atu4116): ABC transporter, nucleotide binding/ATPase protein (dipeptide) [K12371]
dppF (Atu4117): ABC transporter, nucleotide binding/ATPase protein (dipeptide) [K12372]
Atu0187: ABC transporter [K13893]
